# Histidine metabolism - Roseomonas sp. FDAARGOS_362
KEGG pathway ros00340
Organism: Roseomonas sp. FDAARGOS_362 (Prokaryotes > Bacteria > Alphaproteobacteria > Roseomonas)
Genes are placed on KEGG's reference pathway by orthology. The organism may not use every step.
Class: Metabolism > Amino acid metabolism

Histidine biosynthesis, PRPP => histidine (module M00026, complete in this genome):
1. 5-Phospho-alpha-D-ribose 1-diphosphate <=> 1-(5-Phospho-D-ribosyl)-ATP. 1-(5-Phospho-D-ribosyl)-ATP + Diphosphate <=> ATP + 5-Phospho-alpha-D-ribose 1-diphosphate (R01071, EC 2.4.2.17). Catalysed by ATP phosphoribosyltransferase: CTJ15_05085; ATP phosphoribosyltransferase regulatory subunit: CTJ15_06655.
2. 1-(5-Phospho-D-ribosyl)-ATP => Phosphoribosyl-AMP. 1-(5-Phospho-D-ribosyl)-ATP + H2O <=> Phosphoribosyl-AMP + Diphosphate (R04035, EC 3.6.1.31). Catalysed by phosphoribosyl-ATP pyrophosphohydrolase: CTJ15_20960.
3. Phosphoribosyl-AMP => 5-(5-Phospho-D-ribosylaminoformimino)-1-(5-phosphoribosyl)-imidazole-4-carboxamide. Phosphoribosyl-AMP + H2O <=> 5-(5-Phospho-D-ribosylaminoformimino)-1-(5-phosphoribosyl)-imidazole-4-carboxamide (R04037, EC 3.5.4.19). Catalysed by phosphoribosyl-AMP cyclohydrolase: CTJ15_06720.
4. 5-(5-Phospho-D-ribosylaminoformimino)-1-(5-phosphoribosyl)-imidazole-4-carboxamide <=> N-(5'-Phospho-D-1'-ribulosylformimino)-5-amino-1-(5''-phospho-D-ribosyl)-4-imidazolecarboxamide (R04640, EC 5.3.1.16). Catalysed by phosphoribosylformimino-5-aminoimidazole carboxamide ribotide isomerase: hisA (CTJ15_20995).
5. N-(5'-Phospho-D-1'-ribulosylformimino)-5-amino-1-(5''-phospho-D-ribosyl)-4-imidazolecarboxamide => D-erythro-1-(Imidazol-4-yl)glycerol 3-phosphate. N-(5'-Phospho-D-1'-ribulosylformimino)-5-amino-1-(5''-phospho-D-ribosyl)-4-imidazolecarboxamide + L-Glutamine <=> D-erythro-1-(Imidazol-4-yl)glycerol 3-phosphate + 1-(5'-Phosphoribosyl)-5-amino-4-imidazolecarboxamide + L-Glutamate (R04558, EC 4.3.2.10). Catalysed by imidazole glycerol-phosphate synthase subunit HisF: CTJ15_20965; imidazole glycerol-phosphate synthase subunit HisH: CTJ15_21005.
6. D-erythro-1-(Imidazol-4-yl)glycerol 3-phosphate => 3-(Imidazol-4-yl)-2-oxopropyl phosphate. D-erythro-1-(Imidazol-4-yl)glycerol 3-phosphate <=> 3-(Imidazol-4-yl)-2-oxopropyl phosphate + H2O (R03457, EC 4.2.1.19). Catalysed by imidazoleglycerol-phosphate dehydratase: CTJ15_21015.
7. 3-(Imidazol-4-yl)-2-oxopropyl phosphate <=> L-Histidinol phosphate. L-Histidinol phosphate + 2-Oxoglutarate <=> 3-(Imidazol-4-yl)-2-oxopropyl phosphate + L-Glutamate (R03243, EC 2.6.1.9). Catalysed by histidinol-phosphate aminotransferase: CTJ15_17280.
8. L-Histidinol phosphate => L-Histidinol. L-Histidinol phosphate + H2O <=> L-Histidinol + Orthophosphate (R03013, EC 3.1.3.15). Catalysed by histidinol-phosphatase: CTJ15_19620.
9. L-Histidinol => L-Histidinal. L-Histidinol + NAD+ <=> L-Histidinal + NADH + H+ (R03012, EC 1.1.1.23). Catalysed by histidinol dehydrogenase: hisD (CTJ15_05080).
10. L-Histidinal => L-Histidine. L-Histidinal + H2O + NAD+ <=> L-Histidine + NADH + H+ (R01163, EC 1.1.1.23). Catalysed by histidinol dehydrogenase: hisD.

Histidine degradation, histidine => N-formiminoglutamate => glutamate (module M00045, partly present):
1. L-Histidine => Urocanate. L-Histidine <=> Urocanate + Ammonia (R01168, EC 4.3.1.3). Catalysed by histidine ammonia-lyase: hutH (CTJ15_08240).
2. Urocanate => 4-Imidazolone-5-propanoate. 4-Imidazolone-5-propanoate <=> Urocanate + H2O (R02914, EC 4.2.1.49). Catalysed by urocanate hydratase: CTJ15_08245.
3. 4-Imidazolone-5-propanoate => N-Formimino-L-glutamate. 4-Imidazolone-5-propanoate + H2O <=> N-Formimino-L-glutamate (R02288, EC 3.5.2.7). Catalysed by imidazolonepropionase: CTJ15_16890.
4. N-Formimino-L-glutamate => N-Formyl-L-glutamate. N-Formimino-L-glutamate + H2O <=> N-Formyl-L-glutamate + Ammonia (R02286, EC 3.5.3.13). Catalysed by formimidoylglutamate deiminase: CTJ15_16895.
5. N-Formyl-L-glutamate => L-Glutamate. Reaction R00525. No gene is listed for this step.

Further reactions:
* L-Glutamate + L-Cysteine => gamma-L-Glutamyl-L-cysteine. ATP + L-Glutamate + L-Cysteine <=> ADP + Orthophosphate + gamma-L-Glutamyl-L-cysteine (R00894, EC 6.3.2.2). Catalysed by glutamate---cysteine ligase: CTJ15_19900.
* Imidazole-4-acetaldehyde => Imidazole-4-acetate. Imidazole-4-acetaldehyde + NAD+ + H2O <=> Imidazole-4-acetate + NADH + H+ (R04065, EC 1.2.1.3). Catalysed by aldehyde dehydrogenase (NAD+): CTJ15_14995.

Compounds on the reference map, across all species:
L-Glutamate; 2-Oxoglutarate; L-Aspartate; L-Cysteine; 5-Phospho-alpha-D-ribose 1-diphosphate; L-Histidine; Carnosine; Histamine; N-Formimino-L-glutamate; gamma-L-Glutamyl-L-cysteine; Urocanate; L-Histidinol; N-Formyl-L-aspartate; N-Formyl-L-glutamate; L-Histidinol phosphate; N(pi)-Methyl-L-histidine; beta-Alanyl-N(pi)-methyl-L-histidine; 3-(Imidazol-4-yl)-2-oxopropyl phosphate; L-Histidinal; 1-(5-Phospho-D-ribosyl)-ATP; Phosphoribosyl-AMP; Imidazole-4-acetate; Imidazol-5-yl-pyruvate; N-Formimino-L-aspartate; 4-Imidazolone-5-propanoate; 1-(5-Phosphoribosyl)imidazole-4-acetate; D-erythro-1-(Imidazol-4-yl)glycerol 3-phosphate; 1-(5'-Phosphoribosyl)-5-amino-4-imidazolecarboxamide; 5-(5-Phospho-D-ribosylaminoformimino)-1-(5-phosphoribosyl)-imidazole-4-carboxamide; N-(5'-Phospho-D-1'-ribulosylformimino)-5-amino-1-(5''-phospho-D-ribosyl)-4-imidazolecarboxamide; N-Methylhistamine; Imidazole-4-acetaldehyde; (1-Ribosylimidazole)-4-acetate; 4-Imidazolone-5-acetate; 4-(beta-Acetylaminoethyl)imidazole; Hydantoin-5-propionate; Imidazole lactate; Ergothioneine; Thiourocanic acid; 4-Oxoglutaramate; Hercynine; Methylimidazole acetaldehyde; Methylimidazoleacetic acid; N-Carbamyl-L-glutamate; Isoglutamine; Formylisoglutamine; Dihydrourocanate; S-(Hercyn-2-yl)-L-cysteine S-oxide; gamma-L-Glutamyl-S-(hercyn-2-yl)-L-cysteine S-oxide

Modules complete in this genome:
* Histidine biosynthesis, PRPP => histidine (M00026)

Related pathways:
* Pentose phosphate pathway; Purine metabolism; Alanine, aspartate and glutamate metabolism
